DUMP biosynthesis in Cellulomonas rhizosphaerae

Class: Pyrimidine metabolism. Proteins placed by automatic annotation (unreviewed entries).

Sub-pathway: dUMP from dCTP
Step 1 of 1: dCTP deaminase (dUMP-forming) (EC 3.5.4.30). Genes: dcd (D1825_14310, A0A413RJ30)
  dCTP + 2 H2O = dUMP + NH4(+) + diphosphate [RHEA:19205]

Sub-pathway: dUMP from dCTP (dUTP route)
Step 2 of 2: dUTP diphosphatase (EC 3.6.1.23). Genes: dut (D1825_08920, A0A413RLU1)
  dUTP + H2O = dUMP + diphosphate + H(+) [RHEA:10248]
